# Sulfur relay system - Xenorhabdus doucetiae
KEGG pathway xdo04122
Organism: Xenorhabdus doucetiae (Prokaryotes > Bacteria > Enterobacteria > Xenorhabdus)
Projected from a reference pathway through KEGG orthologs, so not all of it need apply to this organism.
Class: Genetic Information Processing > Folding, sorting and degradation

## Interactions and regulation (reference wiring, genes placed by orthology)
- Key: -> activation, -| inhibition, => induced expression, =| repressed expression, --- binding, -+- dissociation, ..> indirect effect, -/- lost interaction, ... state change.
- iscS -> sseA
- iscS -> tusA
- tusA -> tusD
- tusD -> tusC; tusE
- tusE -> mnmA (binding/association)
- moaD --- moeB
- moaD -> moaE
- iscS -> moeB
- tusB -> tusC

## Genes
- iscS (XDD1_2787): Cysteine desulfurase [K04487; EC 2.8.1.7]
- sseA (XDD1_1420): 3-mercaptopyruvate sulfurtransferase [K01011; EC 2.8.1.1, 2.8.1.2]
- tusA (XDD1_3583): Sulfurtransferase tusA [K04085; EC 2.8.1.-]
- tusB (XDD1_3652): Protein tusB [K07237]
- tusC (XDD1_3653): Protein tusC [K07236]
- tusD (XDD1_3654): Sulfurtransferase tusD [K07235; EC 2.8.1.-]
- [EC:2.8.1.-]
- tusE (XDD1_1639): Sulfurtransferase tusE [K11179; EC 2.8.1.-]
- mnmA (XDD1_2476): tRNA-specific 2-thiouridylase mnmA [K00566; EC 2.8.1.13]
- moaE (XDD1_1466): Molybdopterin synthase catalytic subunit [K03635; EC 2.8.1.12]
- moaA (XDD1_1469): Molybdenum cofactor biosynthesis protein [K03639; EC 4.1.99.22]
- moaD (XDD1_1467): Molybdopterin synthase sulfur carrier subunit [K03636]
- moeB (XDD1_1435): Sulfur carrier protein moaD adenylyltransferase [K21029; EC 2.7.7.80]
- moaC (XDD1_1468): Molybdenum cofactor biosynthesis protein [K03637; EC 4.6.1.17]
